A KEGG organism pathway
Organism: Campylobacter iguaniorum (Prokaryotes > Bacteria > Campylobacterota > Campylobacter)
Genes are placed on KEGG's reference pathway by orthology. The organism may not use every step.

Reaction sequence 1:
(1) L-Glutamate => L-Glutamyl 5-phosphate. ATP + L-Glutamate <=> ADP + L-Glutamyl 5-phosphate (R00239, EC 2.7.2.11). Catalysed by glutamate 5-kinase: proB (CIG1485E_1485).
(2) L-Glutamyl 5-phosphate => L-Glutamate 5-semialdehyde. L-Glutamate 5-semialdehyde + Orthophosphate + NADP+ <=> L-Glutamyl 5-phosphate + NADPH + H+ (R03313, EC 1.2.1.41). Catalysed by glutamate-5-semialdehyde dehydrogenase: proA (CIG1485E_0810).
(3) L-Glutamate 5-semialdehyde <=> (S)-1-Pyrroline-5-carboxylate. L-Glutamate 5-semialdehyde <=> (S)-1-Pyrroline-5-carboxylate + H2O (R03314). Non-enzymatic.
(4) (S)-1-Pyrroline-5-carboxylate <=> L-Proline. L-Proline + NADP+ <=> (S)-1-Pyrroline-5-carboxylate + NADPH + H+ (R01251, EC 1.5.1.2). Catalysed by pyrroline-5-carboxylate reductase: proC (CIG1485E_1522).

Further reactions:
- L-Arginine => Agmatine. L-Arginine <=> Agmatine + CO2 (R00566, EC 4.1.1.19). Catalysed by arginine decarboxylase: speA (CIG1485E_0845).
- (S)-1-Pyrroline-5-carboxylate <=> L-Proline. L-Proline + NAD+ <=> (S)-1-Pyrroline-5-carboxylate + NADH + H+ (R01248, EC 1.5.1.2). Catalysed by pyrroline-5-carboxylate reductase: proC.
- Agmatine => N-Carbamoylputrescine. Agmatine + H2O <=> N-Carbamoylputrescine + Ammonia (R01416, EC 3.5.3.12). Catalysed by agmatine deiminase: aguA (CIG1485E_0674).
- N-Carbamoylputrescine => Putrescine. N-Carbamoylputrescine + H2O <=> Putrescine + CO2 + Ammonia (R01152, EC 3.5.1.53). Catalysed by N-carbamoylputrescine amidase: aguB (CIG1485E_0676).
- Carboxyspermidine => Spermidine. Carboxyspermidine <=> Spermidine + CO2 (R09081, EC 4.1.1.96). Catalysed by carboxynorspermidine decarboxylase: nspC (CIG1485E_0352).
- N1-[(S)-3-amino-3-carboxypropyl]agmatine => N1-(3-Aminopropyl)agmatine. N1-[(S)-3-amino-3-carboxypropyl]agmatine <=> N1-(3-Aminopropyl)agmatine + CO2 (R13284, EC 4.1.1.127). Catalysed by carboxyaminopropylagmatine decarboxylase: nspC.
- L-1-Pyrroline-3-hydroxy-5-carboxylate => Hydroxyproline. Hydroxyproline + NAD+ <=> L-1-Pyrroline-3-hydroxy-5-carboxylate + NADH + H+ (R03291, EC 1.5.1.2). Catalysed by pyrroline-5-carboxylate reductase: proC.
- L-1-Pyrroline-3-hydroxy-5-carboxylate => Hydroxyproline. Hydroxyproline + NADP+ <=> L-1-Pyrroline-3-hydroxy-5-carboxylate + NADPH + H+ (R03293, EC 1.5.1.2). Catalysed by pyrroline-5-carboxylate reductase: proC.
- L-erythro-4-Hydroxyglutamate => (4R)-4-Hydroxy-2-oxoglutarate. L-erythro-4-Hydroxyglutamate + 2-Oxoglutarate <=> (4R)-4-Hydroxy-2-oxoglutarate + L-Glutamate (R05052, EC 2.6.1.1). Catalysed by aspartate aminotransferase: aspB (CIG1485E_0843).
- L-erythro-4-Hydroxyglutamate => (4R)-4-Hydroxy-2-oxoglutarate. D-Aspartate + (4R)-4-Hydroxy-2-oxoglutarate <=> Oxaloacetate + L-erythro-4-Hydroxyglutamate (R05053, EC 2.6.1.21). Catalysed by D-alanine transaminase: CIG1485E_0615.
- Carboxynorspermidine => Norspermidine. Carboxynorspermidine <=> Norspermidine + CO2 (R09082, EC 4.1.1.96). Catalysed by carboxynorspermidine decarboxylase: nspC.

This pathway is Arginine and proline metabolism - Campylobacter iguaniorum.
KEGG pathway caj00330
Class: Metabolism > Amino acid metabolism

Modules complete in this genome:
- Proline biosynthesis, glutamate => proline (M00015)
